Protoporphyrin-IX biosynthesis in Halalkalibacter nanhaiisediminis

Class: Porphyrin-containing compound metabolism. Proteins placed by automatic annotation (unreviewed entries).

Sub-pathway: 5-aminolevulinate from L-glutamyl-tRNA(Glu)
Step 1 of 2: glutamyl-tRNA reductase (EC 1.2.1.70). Genes: hemA (IQ10_01779, A0A562QLZ6)
  (S)-4-amino-5-oxopentanoate + tRNA(Glu) + NADP(+) = L-glutamyl-tRNA(Glu) + NADPH + H(+) [RHEA:12344]
Step 2 of 2: glutamate-1-semialdehyde 2,1-aminomutase (EC 5.4.3.8). Genes: hemL (IQ10_03669, A0A562Q7A3), hemL (IQ10_01784, A0A562QK24)
  (S)-4-amino-5-oxopentanoate = 5-aminolevulinate [RHEA:14265]

Sub-pathway: coproporphyrinogen-III from 5-aminolevulinate
Step 1 of 4: porphobilinogen synthase (EC 4.2.1.24). Genes: IQ10_01783 (A0A562QLL4)
  2 5-aminolevulinate = porphobilinogen + 2 H2O + H(+) [RHEA:24064]
Step 3 of 4: uroporphyrinogen-III synthase (EC 4.2.1.75). Genes: IQ10_01782 (A0A562QK12)
  hydroxymethylbilane = uroporphyrinogen III + H2O [RHEA:18965]
Step 4 of 4: uroporphyrinogen decarboxylase (EC 4.1.1.37). Genes: hemE (IQ10_02126, A0A562QHP0)
  uroporphyrinogen III + 4 H(+) = coproporphyrinogen III + 4 CO2 [RHEA:19865]
